A KEGG organism pathway
Organism: Xanthomonas translucens pv. undulosa (Prokaryotes > Bacteria > other Gammaproteobacteria > Xanthomonas)
Projected from a reference pathway through KEGG orthologs, so not all of it need apply to this organism.

## Reaction sequence 1
(1) D-Fructose 6-phosphate => D-Glucosamine 6-phosphate. L-Glutamine + D-Fructose 6-phosphate <=> L-Glutamate + D-Glucosamine 6-phosphate (R00768, EC 2.6.1.16). Catalysed by glutamine---fructose-6-phosphate transaminase (isomerizing): FD63_15740, FD63_16820.
(2) D-Glucosamine 6-phosphate <=> alpha-D-Glucosamine 1-phosphate. alpha-D-Glucosamine 1-phosphate <=> D-Glucosamine 6-phosphate (R02060, EC 5.4.2.10). Catalysed by phosphoglucosamine mutase: glmM (FD63_06880).
(3) alpha-D-Glucosamine 1-phosphate => N-Acetyl-alpha-D-glucosamine 1-phosphate. Acetyl-CoA + alpha-D-Glucosamine 1-phosphate <=> CoA + N-Acetyl-alpha-D-glucosamine 1-phosphate (R05332, EC 2.3.1.157). Catalysed by bifunctional UDP-N-acetylglucosamine pyrophosphorylase / glucosamine-1-phosphate N-acetyltransferase: glmU (FD63_16875).
(4) N-Acetyl-alpha-D-glucosamine 1-phosphate => UDP-N-acetyl-alpha-D-glucosamine. UTP + N-Acetyl-alpha-D-glucosamine 1-phosphate <=> Diphosphate + UDP-N-acetyl-alpha-D-glucosamine (R00416, EC 2.7.7.23). Catalysed by bifunctional UDP-N-acetylglucosamine pyrophosphorylase / glucosamine-1-phosphate N-acetyltransferase: glmU.
(5) UDP-N-acetyl-alpha-D-glucosamine => UDP-N-acetyl-3-(1-carboxyvinyl)-D-glucosamine. Phosphoenolpyruvate + UDP-N-acetyl-alpha-D-glucosamine <=> UDP-N-acetyl-3-(1-carboxyvinyl)-D-glucosamine + Orthophosphate (R00660, EC 2.5.1.7). Catalysed by UDP-N-acetylglucosamine 1-carboxyvinyltransferase: FD63_13115.
(6) UDP-N-acetyl-3-(1-carboxyvinyl)-D-glucosamine => UDP-N-acetylmuramate. UDP-N-acetylmuramate + NAD+ <=> UDP-N-acetyl-3-(1-carboxyvinyl)-D-glucosamine + NADH + H+ (R03191, EC 1.3.1.98). Catalysed by UDP-N-acetylmuramate dehydrogenase: FD63_07695. Alternatively: UDP-N-acetylmuramate + NADP+ <=> UDP-N-acetyl-3-(1-carboxyvinyl)-D-glucosamine + NADPH + H+ (R03192, EC 1.3.1.98). Catalysed by UDP-N-acetylmuramate dehydrogenase: FD63_07695.

## Reaction sequence 2
(1) 1,6-Anhydro-N-acetyl-beta-muramate => N-Acetylmuramic acid 6-phosphate. ATP + 1,6-Anhydro-N-acetyl-beta-muramate + H2O <=> ADP + N-Acetylmuramic acid 6-phosphate (R12755, EC 2.7.1.170). Catalysed by anhydro-N-acetylmuramic acid kinase: FD63_01900.
(2) N-Acetylmuramic acid 6-phosphate => N-Acetylmuramate. N-Acetylmuramic acid 6-phosphate + H2O <=> N-Acetylmuramate + Orthophosphate (R11785, EC 3.1.3.105). Catalysed by N-acetyl-D-muramate 6-phosphate phosphatase: FD63_07365.
(3) N-Acetylmuramate => N-Acetylmuramic acid alpha-1-phosphate. N-Acetylmuramate + ATP <=> N-Acetylmuramic acid alpha-1-phosphate + ADP (R11024, EC 2.7.1.221). Catalysed by N-acetylmuramate 1-kinase: FD63_13050.
(4) N-Acetylmuramic acid alpha-1-phosphate => UDP-N-acetylmuramate. N-Acetylmuramic acid alpha-1-phosphate + UTP <=> UDP-N-acetylmuramate + Diphosphate (R11025, EC 2.7.7.99). Catalysed by N-acetyl-alpha-D-muramate 1-phosphate uridylyltransferase: FD63_13055.

## Reaction sequence 3
(1) alpha-D-Glucose => alpha-D-Glucose 6-phosphate. ATP + alpha-D-Glucose <=> ADP + alpha-D-Glucose 6-phosphate (R01786, EC 2.7.1.2). Catalysed by glucokinase: FD63_09050, FD63_13650.
(2) alpha-D-Glucose 6-phosphate <=> D-Glucose 1-phosphate. D-Glucose 1-phosphate <=> alpha-D-Glucose 6-phosphate (R00959, EC 5.4.2.2). Catalysed by phosphomannomutase / phosphoglucomutase: FD63_01870, FD63_16520.
(3) D-Glucose 1-phosphate <=> UDP-glucose. UTP + D-Glucose 1-phosphate <=> Diphosphate + UDP-glucose (R00289, EC 2.7.7.9). Catalysed by UTP--glucose-1-phosphate uridylyltransferase: FD63_09430.

## Reaction sequence 4
(1) D-Fructose 6-phosphate <=> D-Mannose 6-phosphate. D-Mannose 6-phosphate <=> D-Fructose 6-phosphate (R00772, EC 5.3.1.8). Catalysed by mannose-1-phosphate guanylyltransferase / mannose-6-phosphate isomerase: cpsB (FD63_16525).
(2) D-Mannose 6-phosphate <=> D-Mannose 1-phosphate (R01818, EC 5.4.2.8). Catalysed by phosphomannomutase / phosphoglucomutase: FD63_01870, FD63_16520.
(3) D-Mannose 1-phosphate <=> GDP-mannose. GTP + D-Mannose 1-phosphate <=> Diphosphate + GDP-mannose (R00885, EC 2.7.7.13). Catalysed by mannose-1-phosphate guanylyltransferase / mannose-6-phosphate isomerase: cpsB.

## Reaction sequence 5
(1) UDP-glucose => UDP-glucuronate. UDP-glucose + H2O + 2 NAD+ <=> UDP-glucuronate + 2 NADH + 2 H+ (R00286, EC 1.1.1.22). Catalysed by UDPglucose 6-dehydrogenase: FD63_08685.
(2) UDP-glucuronate <=> UDP-D-galacturonate (R01385, EC 5.1.3.6). Catalysed by UDP-glucuronate 4-epimerase: FD63_19080.

## Further reactions
  UDP-N-acetyl-alpha-D-glucosamine <=> UDP-N-acetyl-D-mannosamine (R00420, EC 5.1.3.14). Catalysed by UDP-N-acetylglucosamine 2-epimerase (non-hydrolysing): FD63_16235.
  N-Acetyl-D-glucosamine 6-phosphate => D-Glucosamine 6-phosphate. N-Acetyl-D-glucosamine 6-phosphate + H2O <=> D-Glucosamine 6-phosphate + Acetate (R02059, EC 3.5.1.25). Catalysed by N-acetylglucosamine-6-phosphate deacetylase: FD63_15735.
  N-Acetyl-D-glucosamine => N-Acetyl-alpha-D-glucosamine 1-phosphate. N-Acetyl-D-glucosamine + ATP <=> N-Acetyl-alpha-D-glucosamine 1-phosphate + ADP (R08968, EC 2.7.1.162, 2.7.1.-). Catalysed by N-acetylmuramate 1-kinase: FD63_13050.
  Chitobiose => N-Acetyl-D-glucosamine. Chitobiose + H2O <=> 2 N-Acetyl-D-glucosamine (R00022, EC 3.2.1.52). Catalysed by beta-N-acetylhexosaminidase: FD63_05880; hexosaminidase: FD63_13670.
  alpha-D-Glucose 6-phosphate <=> beta-D-Fructose 6-phosphate (R02740, EC 5.3.1.9). Catalysed by glucose-6-phosphate isomerase: FD63_07615.
  alpha-D-Glucose 6-phosphate <=> D-Fructose 6-phosphate (R13199, EC 5.3.1.9). Catalysed by glucose-6-phosphate isomerase: FD63_07615.
  D-Glucose 1-phosphate => dTDP-glucose. dTTP + D-Glucose 1-phosphate <=> Diphosphate + dTDP-glucose (R02328, EC 2.7.7.24). Catalysed by glucose-1-phosphate thymidylyltransferase: FD63_16540.
  Arabinan => L-Arabinose. Arabinan + H2O <=> Arabinan + L-Arabinose (R01762, EC 3.2.1.55). Catalysed by alpha-L-arabinofuranosidase: FD63_05695.
  D-Mannose => D-Mannose 6-phosphate. Protein N(pi)-phospho-L-histidine + D-Mannose <=> Protein histidine + D-Mannose 6-phosphate (R02630, EC 2.7.1.191). Catalysed by mannose PTS system EIIA component: FD63_13175.
  D-Fructose => D-Fructose 6-phosphate. ATP + D-Fructose <=> ADP + D-Fructose 6-phosphate (R00760, EC 2.7.1.4). Catalysed by fructokinase: FD63_18130.

The pathway described above: Amino sugar and nucleotide sugar metabolism - Xanthomonas translucens pv. undulosa
KEGG pathway xtn00520
Class: Metabolism > Glycan biosynthesis and metabolism

## Modules complete in this genome
  UDP-Glc biosynthesis, Glc => UDP-Glc (M00549)
  UDP-GlcNAc biosynthesis, prokaryotes, Fru-6P => UDP-GlcNAc (M00909)
  UDP-MurNAc biosynthesis, Fru-6P => UDP-MurNAc (M00995)
  UDP-GlcA/GalA biosynthesis, UDP-Glc => UDP-GlcA => UDP-GalA (M00999)
  UDP-MurNAc biosynthesis, anhMurNAc => UDP-MurNAc (M00996)
  GDP-Man biosynthesis, Fru-6P => GDP-Man (M01000)
